Organism: Alca torda. Proteins placed by automatic annotation (unreviewed entries).

Member: carnitine O-palmitoyltransferase (EC 2.3.1.21). Genes: Cpt1a (ALCTOR_R06487, A0A7K6YE95)
  (R)-carnitine + hexadecanoyl-CoA = O-hexadecanoyl-(R)-carnitine + CoA [RHEA:12661]
Member: carnitine O-palmitoyltransferase (EC 2.3.1.21); carnitine O-octanoyltransferase (EC 2.3.1.137). Genes: Cpt2 (ALCTOR_R07847, A0A7K6Z1B5)
  (R)-carnitine + hexadecanoyl-CoA = O-hexadecanoyl-(R)-carnitine + CoA [RHEA:12661]
  octanoyl-CoA + (R)-carnitine = O-octanoyl-(R)-carnitine + CoA [RHEA:17177]
  4,8-dimethylnonanoyl-CoA + (R)-carnitine = O-4,8-dimethylnonanoyl-(R)-carnitine + CoA [RHEA:44860]
  (5Z)-tetradecenoyl-CoA + (R)-carnitine = O-(5Z)-tetradecenoyl-(R)-carnitine + CoA [RHEA:44852]
  dodecanoyl-CoA + (R)-carnitine = O-dodecanoyl-R-carnitine + CoA [RHEA:40279]
  eicosanoyl-CoA + (R)-carnitine = O-eicosanoyl-(R)-carnitine + CoA [RHEA:44844]
  decanoyl-CoA + (R)-carnitine = O-decanoyl-(R)-carnitine + CoA [RHEA:44828]
  (R)-carnitine + octadecanoyl-CoA = O-octadecanoyl-(R)-carnitine + CoA [RHEA:44840]
  (R)-carnitine + (9Z)-octadecenoyl-CoA = O-(9Z)-octadecenoyl-(R)-carnitine + CoA [RHEA:44856]
  tetradecanoyl-CoA + (R)-carnitine = O-tetradecanoyl-(R)-carnitine + CoA [RHEA:44832]
  (9Z)-tetradecenoyl-CoA + (R)-carnitine = O-(9Z)-tetradecenoyl-(R)-carnitine + CoA [RHEA:44848]
Member: carnitine O-octanoyltransferase (EC 2.3.1.137). Genes: Crot (ALCTOR_R07545, A0A7K6YSK9)
  octanoyl-CoA + (R)-carnitine = O-octanoyl-(R)-carnitine + CoA [RHEA:17177]
  4,8-dimethylnonanoyl-CoA + (R)-carnitine = O-4,8-dimethylnonanoyl-(R)-carnitine + CoA [RHEA:44860]
Other members. Genes: Hsd17b4 (ALCTOR_R08149, A0A7K6YXL3)

Pathway: fatty acid beta-oxidation (lipid metabolism) in Alca torda.
